Organism: Parafrankia colletiae. Proteins placed by automatic annotation (unreviewed entries).

Sub-pathway: L-tryptophan from chorismate
Step 2 of 5: anthranilate phosphoribosyltransferase (EC 2.4.2.18). Genes: trpD (CC117_20125, A0A1S1QNX6)
  N-(5-phospho-beta-D-ribosyl)anthranilate + diphosphate = 5-phospho-alpha-D-ribose 1-diphosphate + anthranilate [RHEA:11768]
Step 4 of 5: indole-3-glycerol-phosphate synthase (EC 4.1.1.48). Genes: trpC (CC117_01960, A0A1S1RJM3)
  1-(2-carboxyphenylamino)-1-deoxy-D-ribulose 5-phosphate + H(+) = (1S,2R)-1-C-(indol-3-yl)glycerol 3-phosphate + CO2 + H2O [RHEA:23476]
Step 5 of 5: tryptophan synthase (EC 4.2.1.20). Genes: trpB (CC117_01955, A0A1S1RIB0), trpA (CC117_01950, A0A1S1RKF2)
  (1S,2R)-1-C-(indol-3-yl)glycerol 3-phosphate + L-serine = D-glyceraldehyde 3-phosphate + L-tryptophan + H2O [RHEA:10532]

Pathway: L-tryptophan biosynthesis (amino-acid biosynthesis) in Parafrankia colletiae.
